Organism: Caloenas nicobarica. Proteins placed by automatic annotation (unreviewed entries).

Member: cholesterol monooxygenase (side-chain-cleaving) (EC 1.14.15.6). Genes: Cyp11a1_1 (CALNIC_R09225, A0A7K6SVT6), Cyp11a1_2 (CALNIC_R15526, A0A7K6SXZ5)
  6 reduced [adrenodoxin] + cholesterol + 3 O2 + 6 H(+) = 4-methylpentanal + pregnenolone + 6 oxidized [adrenodoxin] + 4 H2O [RHEA:35739]

Pathway: C21-steroid hormone metabolism (lipid metabolism) in Caloenas nicobarica.
